Galactose metabolism in Acetitomaculum ruminis DSM 5522

Class: Carbohydrate metabolism. Proteins placed by automatic annotation (unreviewed entries).

Member: UDP-glucose 4-epimerase (EC 5.1.3.2). Genes: SAMN05216249_107100 (A0A1I0XRD2)
  UDP-alpha-D-glucose = UDP-alpha-D-galactose [RHEA:22168]
